Organism: Sphaerisporangium siamense. Proteins placed by automatic annotation (unreviewed entries).

Sub-pathway: heme O from protoheme
Step 1 of 1: heme o synthase (EC 2.5.1.141). Genes: ctaB (BJ982_004954, A0A7W7DAS9)
  heme b + (2E,6E)-farnesyl diphosphate + H2O = Fe(II)-heme o + diphosphate [RHEA:28070]

Pathway: heme O biosynthesis (porphyrin-containing compound metabolism) in Sphaerisporangium siamense.
